Organism: Secale cereale
Source: MapMan bin assignment (PLAZA 5.0)

Genes assigned to this bin (6):
GWHGASIY008833, GWHGASIY014845, GWHGASIY014977, GWHGASIY019728, GWHGASIY027844, GWHGASIY035193

MapMan bin: Photosynthesis > photophosphorylation > photosystem II > PS-II complex > reaction center complex > cytochrome b559 heterodimer > component alpha/PsbE
Identifier: 1.1.1.2.1.5.1
Parent bin: Photosynthesis > photophosphorylation > photosystem II > PS-II complex > reaction center complex > cytochrome b559 heterodimer
